Chorismate biosynthesis in Glycocaulis alkaliphilus

Class: Metabolic intermediate biosynthesis. Proteins placed by automatic annotation (unreviewed entries).

Sub-pathway: chorismate from D-erythrose 4-phosphate and phosphoenolpyruvate
Step 2 of 7: 3-dehydroquinate synthase (EC 4.2.3.4). Genes: aroB (X907_2687, A0A3T0ED25)
  7-phospho-2-dehydro-3-deoxy-D-arabino-heptonate = 3-dehydroquinate + phosphate [RHEA:21968]
Step 3 of 7: 3-dehydroquinate dehydratase (EC 4.2.1.10). Genes: aroQ (X907_1946, A0A3T0EAX4)
  3-dehydroquinate = 3-dehydroshikimate + H2O [RHEA:21096]
Step 4 of 7: shikimate dehydrogenase (NADP(+)) (EC 1.1.1.25). Genes: aroE (X907_0067, A0A3T0E5Y3)
  shikimate + NADP(+) = 3-dehydroshikimate + NADPH + H(+) [RHEA:17737]
Step 5 of 7: shikimate kinase (EC 2.7.1.71). Genes: aroK (X907_2688, A0A3T0ED21)
  shikimate + ATP = 3-phosphoshikimate + ADP + H(+) [RHEA:13121]
Step 6 of 7: 3-phosphoshikimate 1-carboxyvinyltransferase (EC 2.5.1.19). Genes: aroA (X907_2823, A0A3T0EDF9)
  3-phosphoshikimate + phosphoenolpyruvate = 5-O-(1-carboxyvinyl)-3-phosphoshikimate + phosphate [RHEA:21256]
Step 7 of 7: chorismate synthase (EC 4.2.3.5). Genes: aroC (X907_2132, A0A3T0EB35)
  5-O-(1-carboxyvinyl)-3-phosphoshikimate = chorismate + phosphate [RHEA:21020]
